Glycolysis in Dimorphilus gyrociliatus

Class: Carbohydrate degradation. Proteins placed by automatic annotation (unreviewed entries).

Sub-pathway: D-glyceraldehyde 3-phosphate and glycerone phosphate from D-glucose
Step 1 of 4: hexokinase (EC 2.7.1.1); glucokinase (EC 2.7.1.2). Genes: DGYR_LOCUS2189 (A0A7I8VF45), DGYR_LOCUS9598 (A0A7I8VZF3)
  D-glucose + ATP = D-glucose 6-phosphate + ADP + H(+) [RHEA:17825]
  a D-hexose + ATP = a D-hexose 6-phosphate + ADP + H(+) [RHEA:22740]
  D-fructose + ATP = D-fructose 6-phosphate + ADP + H(+) [RHEA:16125]
Step 1 of 4: hexokinase (EC 2.7.1.1); glucokinase (EC 2.7.1.2); mannokinase (EC 2.7.1.7). Genes: DGYR_LOCUS9682 (A0A7I8W116)
  D-glucose + ATP = D-glucose 6-phosphate + ADP + H(+) [RHEA:17825]
  a D-hexose + ATP = a D-hexose 6-phosphate + ADP + H(+) [RHEA:22740]
  D-fructose + ATP = D-fructose 6-phosphate + ADP + H(+) [RHEA:16125]
  D-mannose + ATP = D-mannose 6-phosphate + ADP + H(+) [RHEA:11028]
Step 2 of 4: glucose-6-phosphate isomerase (EC 5.3.1.9). Genes: pgi (DGYR_LOCUS2376, A0A7I8VAL7)
  alpha-D-glucose 6-phosphate = beta-D-fructose 6-phosphate [RHEA:11816]
Step 3 of 4: 6-phosphofructokinase (EC 2.7.1.11). Genes: DGYR_LOCUS1662 (A0A7I8VAC3)
  beta-D-fructose 6-phosphate + ATP = beta-D-fructose 1,6-bisphosphate + ADP + H(+) [RHEA:16109]
Step 4 of 4: fructose-bisphosphate aldolase (EC 4.1.2.13). Genes: DGYR_LOCUS9208 (A0A7I8VXW8), DGYR_LOCUS8975 (A0A7I8VYI6)
  beta-D-fructose 1,6-bisphosphate = D-glyceraldehyde 3-phosphate + dihydroxyacetone phosphate [RHEA:14729]

Sub-pathway: D-glyceraldehyde 3-phosphate from glycerone phosphate
Step 1 of 1: triose-phosphate isomerase (EC 5.3.1.1). Genes: DGYR_LOCUS9550 (A0A7I8VZG3)
  D-glyceraldehyde 3-phosphate = dihydroxyacetone phosphate [RHEA:18585]

Sub-pathway: pyruvate from D-glyceraldehyde 3-phosphate
Step 1 of 5: glyceraldehyde-3-phosphate dehydrogenase (phosphorylating) (EC 1.2.1.12); glyceraldehyde-3-phosphate dehydrogenase (NAD(P)(+)) (phosphorylating) (EC 1.2.1.59). Genes: DGYR_LOCUS4439 (A0A7I8VHR4)
  D-glyceraldehyde 3-phosphate + phosphate + NAD(+) = (2R)-3-phospho-glyceroyl phosphate + NADH + H(+) [RHEA:10300]
Step 2 of 5: phosphoglycerate kinase (EC 2.7.2.3). Genes: DGYR_LOCUS3141 (A0A7I8VD63)
  (2R)-3-phosphoglycerate + ATP = (2R)-3-phospho-glyceroyl phosphate + ADP [RHEA:14801]
Step 4 of 5: phosphopyruvate hydratase (EC 4.2.1.11). Genes: DGYR_LOCUS7279 (A0A7I8VRR2)
  (2R)-2-phosphoglycerate = phosphoenolpyruvate + H2O [RHEA:10164]
Step 5 of 5: pyruvate kinase (EC 2.7.1.40). Genes: DGYR_LOCUS4441 (A0A7I8VKC3)
  pyruvate + ATP = phosphoenolpyruvate + ADP + H(+) [RHEA:18157]

Not placed at a step:
Other members. Genes: DGYR_LOCUS3210 (A0A7I8VG36)
